Organism: Musa balbisiana. Proteins placed by automatic annotation (unreviewed entries).

Other members. Genes: C4D60_Mb09t04020 (A0A4S8IDX5), C4D60_Mb06t16110 (A0A4S8INK4), C4D60_Mb06t27860 (A0A4S8IR56), C4D60_Mb06t33690 (A0A4S8ISJ3), C4D60_Mb10t16650 (A0A4S8IXJ7), C4D60_Mb05t09800 (A0A4S8JV01), C4D60_Mb08t00200 (A0A4S8K080)

Pathway: protein sumoylation (protein modification) in Musa balbisiana.
